# Bacterial secretion system - Chlamydia psittaci 6BC
KEGG pathway chb03070
Organism: Chlamydia psittaci 6BC (Prokaryotes > Bacteria > Chlamydiota > Chlamydia)
Projected from a reference pathway through KEGG orthologs, so not all of it need apply to this organism.
Class: Environmental Information Processing > Membrane transport

[Genes]
* G5O_0046: conserved hypothetical protein [K04056]
* G5O_0050: general secretion pathway protein D, putative [K03219]
* G5O_0494: type III secretion regulator YopN/LcrE/InvE/MxiC [K04058]
* G5O_0984: type III secretion protein SctJ [K03222]
* G5O_0987: type III secretion inner membrane protein SctR [K03226]
* G5O_0988: type III secretion system protein BsaX [K03227]
* G5O_0989: flagellar biosynthetic protein FliR, putative [K03228]
* G5O_0496: type III secretion protein, hrpY/hrcU family [K03229]
* G5O_0495: type III secretion inner membrane protein SctV [K03230]
* G5O_0045: type III secretion cytoplasmic ATPase SctN [K03224; EC 7.4.2.8]
* G5O_0986: type III secretion translocase sctL [K03223]
* G5O_0997: general secretion pathway protein D [K02453]
* G5O_0995: general secretion pathway protein F, putative [K02455]
* G5O_0996: general secretion pathway protein E [K02454; EC 7.4.2.8]
* G5O_0204: protein-export membrane protein SecD, putative [K12257]
* secE (G5O_0732): preprotein translocase, SecE subunit [K03073]
* G5O_0346: preprotein translocase, SecG subunit [K03075]
* G5O_0128: preprotein translocase, SecY subunit [K03076]
* G5O_0923: preprotein translocase, YajC subunit [K03210]
* G5O_0508: Inner membrane protein oxaA [K03217]
* secA (G5O_0973): preprotein translocase, SecA subunit [K03070; EC 7.4.2.8]
* G5O_0826: signal recognition particle-docking protein FtsY [K03110]
* ffh (G5O_0692): signal recognition particle protein [K03106; EC 3.6.5.4]
